# Propanoate metabolism - Pantoea alhagi
KEGG pathway palh00640
Organism: Pantoea alhagi (Prokaryotes > Bacteria > Enterobacteria > Pantoea)
Derived from the reference map by orthology, which does not show that the pathway is active here.
Class: Metabolism > Carbohydrate metabolism

## Reactions
- Propenoyl-CoA <=> 3-Hydroxypropionyl-CoA. 3-Hydroxypropionyl-CoA <=> Propenoyl-CoA + H2O (R03045, EC 4.2.1.17). Catalysed by 3-hydroxyacyl-CoA dehydrogenase / enoyl-CoA hydratase / 3-hydroxybutyryl-CoA epimerase: B1H58_13350; 3-hydroxyacyl-CoA dehydrogenase / enoyl-CoA hydratase / 3-hydroxybutyryl-CoA epimerase / enoyl-CoA isomerase: B1H58_08825.
- 3-Oxopropanoate => Acetyl-CoA. 3-Oxopropanoate + CoA + NAD+ <=> Acetyl-CoA + CO2 + NADH + H+ (R00705, EC 1.2.1.18, 1.2.1.27). Catalysed by malonate-semialdehyde dehydrogenase (acetylating) / methylmalonate-semialdehyde dehydrogenase: B1H58_06320.
- 3-Oxopropanoate => Acetyl-CoA. 3-Oxopropanoate + CoA + NADP+ <=> Acetyl-CoA + CO2 + NADPH + H+ (R00706, EC 1.2.1.18). Catalysed by malonate-semialdehyde dehydrogenase (acetylating) / methylmalonate-semialdehyde dehydrogenase: B1H58_06320.
- Propanoyl-CoA <=> Propionyladenylate. Propionyladenylate + CoA <=> AMP + Propanoyl-CoA (R00926, EC 6.2.1.1). Catalysed by acetyl-CoA synthetase: B1H58_09500.
- Propionyladenylate <=> Propanoate. ATP + Propanoate <=> Diphosphate + Propionyladenylate (R01354, EC 6.2.1.1). Catalysed by acetyl-CoA synthetase: B1H58_09500.
- Propanoyl phosphate <=> Propanoyl-CoA. Propanoyl-CoA + Orthophosphate <=> Propanoyl phosphate + CoA (R00921, EC 2.3.1.8). Catalysed by phosphate acetyltransferase: B1H58_13605.
- 2-Oxobutanoate <=> Propanoyl-CoA. 2-Oxobutanoate + CoA <=> Propanoyl-CoA + Formate (R06987, EC 2.3.1.54). Catalysed by formate C-acetyltransferase: B1H58_00225.
- Enzyme N6-(dihydrolipoyl)lysine => Enzyme N6-(lipoyl)lysine. Enzyme N6-(dihydrolipoyl)lysine + NAD+ <=> Enzyme N6-(lipoyl)lysine + NADH + H+ (R07618, EC 1.8.1.4). Catalysed by dihydrolipoyl dehydrogenase: B1H58_03375.
- Propanoate <=> Propanoyl phosphate. ATP + Propanoate <=> ADP + Propanoyl phosphate (R01353, EC 2.7.2.1). Catalysed by acetate kinase: B1H58_13610.
- Propenoyl-CoA => Propanoyl-CoA. Propanoyl-CoA + NADP+ <=> Propenoyl-CoA + NADPH + H+ (R00919, EC 1.3.1.-). Catalysed by acrylyl-CoA reductase (NADPH): B1H58_05350.
- beta-Alanine <=> 3-Oxopropanoate. beta-Alanine + 2-Oxoglutarate <=> 3-Oxopropanoate + L-Glutamate (R00908, EC 2.6.1.19). Catalysed by 4-aminobutyrate aminotransferase: B1H58_10690; 4-aminobutyrate aminotransferase / (S)-3-amino-2-methylpropionate transaminase / 5-aminovalerate transaminase: B1H58_14680.
- Acetyl-CoA => Malonyl-CoA. ATP + Acetyl-CoA + HCO3- <=> ADP + Orthophosphate + Malonyl-CoA (R00742, EC 6.4.1.2). Catalysed by acetyl-CoA carboxylase, biotin carboxylase subunit: B1H58_05375; acetyl-CoA carboxylase carboxyl transferase subunit alpha: B1H58_02995; acetyl-CoA carboxylase carboxyl transferase subunit beta: B1H58_13455; acetyl-CoA carboxylase biotin carboxyl carrier protein: B1H58_05370.
- (S)-Methylmalonate semialdehyde => Propanoyl-CoA. (S)-Methylmalonate semialdehyde + CoA + NAD+ <=> Propanoyl-CoA + CO2 + NADH + H+ (R00935, EC 1.2.1.27). Catalysed by malonate-semialdehyde dehydrogenase (acetylating) / methylmalonate-semialdehyde dehydrogenase: B1H58_06320.
- Succinate <=> Succinyl-CoA. ATP + Succinate + CoA <=> ADP + Orthophosphate + Succinyl-CoA (R00405, EC 6.2.1.5). Catalysed by succinyl-CoA synthetase alpha subunit: B1H58_01075; succinyl-CoA synthetase beta subunit: B1H58_01080.
- Glycerone phosphate => Methylglyoxal. Glycerone phosphate <=> Methylglyoxal + Orthophosphate (R01016, EC 4.2.3.3). Catalysed by methylglyoxal synthase: B1H58_20230.
- Hydroxyacetone => Propane-1,2-diol. Propane-1,2-diol + NAD+ <=> Hydroxyacetone + NADH + H+ (R10717, EC 1.1.1.6). Catalysed by glycerol dehydrogenase: B1H58_15990.
- (S)-Lactaldehyde <=> Methylglyoxal. (S)-Lactaldehyde + NAD+ <=> Methylglyoxal + NADH + H+ (R10715, EC 1.1.1.6). Catalysed by glycerol dehydrogenase: B1H58_15990.

## Compounds on the reference map, across all species
Acetyl-CoA; Succinate; Thiamin diphosphate; Malonyl-CoA; Succinyl-CoA; beta-Alanine; Propanoyl-CoA; 2-Oxobutanoate; Glycerone phosphate; Propanoate; (S)-Lactate; 3-Oxopropanoate; (S)-Lactaldehyde; Propanal; Acrylic acid; Methylglyoxal; Propane-1,2-diol; (S)-Methylmalonyl-CoA; Propynoate; Lactoyl-CoA; Propenoyl-CoA; 3-Hydroxypropanoate; (R)-Methylmalonyl-CoA; Methylmalonate; 2-Methylcitrate; beta-Alanyl-CoA; Propanoyl phosphate; (Z)-But-2-ene-1,2,3-tricarboxylate; (2S,3R)-3-Hydroxybutane-1,2,3-tricarboxylate; Hydroxyacetone; 3-Hydroxypropionyl-CoA; Propane-1-ol; Propionyladenylate; 2-Hydroxybutanoic acid; 3-Oxopropionyl-CoA; (S)-Methylmalonate semialdehyde; Enzyme N6-(lipoyl)lysine; Enzyme N6-(dihydrolipoyl)lysine; 2-(alpha-Hydroxypropyl)thiamine diphosphate; Enzyme N6-(S-propyldihydrolipoyl)lysine; 2-Methyl-trans-aconitate

## Related pathways
- Glycolysis / Gluconeogenesis; Citrate cycle (TCA cycle); Glycine, serine and threonine metabolism; Cysteine and methionine metabolism; Valine, leucine and isoleucine degradation; beta-Alanine metabolism; Pyruvate metabolism; C5-Branched dibasic acid metabolism; Pantothenate and CoA biosynthesis
